Organism: Aerococcus agrisoli. Proteins placed by automatic annotation (unreviewed entries).

Sub-pathway: UMP from uracil
Step 1 of 1: uracil phosphoribosyltransferase (EC 2.4.2.9). Genes: upp (EF384_06285, A0A3N4GD54)
  UMP + diphosphate = 5-phospho-alpha-D-ribose 1-diphosphate + uracil [RHEA:13017]

Sub-pathway: UMP from uridine
Step 1 of 1: uridine/cytidine kinase (EC 2.7.1.48). Genes: udk (EF384_06920, A0A3N4GIY1)
  cytidine + ATP = CMP + ADP + H(+) [RHEA:24674]
  uridine + ATP = UMP + ADP + H(+) [RHEA:16825]

Pathway: UMP biosynthesis via salvage pathway (pyrimidine metabolism) in Aerococcus agrisoli.
